D-alanine biosynthesis in Kinneretia aquatilis

Class: Amino-acid biosynthesis. Proteins placed by automatic annotation (unreviewed entries).

Sub-pathway: D-alanine from L-alanine
Step 1 of 1: alanine racemase (EC 5.1.1.1). Genes: alr (C1O66_17835, A0A2N8L0H8)
  L-alanine = D-alanine [RHEA:20249]
